One subsystem of AGORA2 Lachnospiraceae nov ERR2221344, a genome-scale metabolic model of Lachnospiraceae nov ERR2221344, version 2.01: 12 reactions and 20 genes.
Reactions are grouped by the subsystem they have in other AGORA2 strains.

1. aspartate kinase, irreversible
   L-aspartate + ATP → 4-Phospho-L-aspartate + ADP  (cytoplasm)
   Genes: ERR2221344.contigs.RAST.CDS.3694 or ERR2221344.contigs.RAST.CDS.242 or ERR2221344.contigs.RAST.CDS.4277

2. aspartate-semialdehyde dehydrogenase, EC 1.2.1.11
   L-Aspartate 4-semialdehyde + NADP+ + phosphate ⇌ 4-Phospho-L-aspartate + H+ + NADPH  (cytoplasm)
   Genes: ERR2221344.contigs.RAST.CDS.2622
   MetaNetX MNXR832

3. Choline sulfate sulfohydrolase, EC 3.1.6.6
   Choline sulfate + H2O → Choline + H+ + sulfate  (cytoplasm)
   Genes: ERR2221344.contigs.RAST.CDS.1178 or ERR2221344.contigs.RAST.CDS.1694
   MetaNetX MNXR1156

4. Glycine Hydroxymethyltransferase, Reversible, EC 2.1.2.1
   L-serine + 5,6,7,8-Tetrahydrofolate ⇌ Glycine + H2O + 5,10-Methylenetetrahydrofolate  (cytoplasm)
   Genes: ERR2221344.contigs.RAST.CDS.3730
   Rhea 15484; KEGG R00945; MetaNetX MNXR100142

5. Threonine Aldolase, EC 4.1.2.5
   L-threonine ⇌ Acetaldehyde + Glycine  (cytoplasm)
   Genes: ERR2221344.contigs.RAST.CDS.2263
   MetaNetX MNXR5055

6. homoserine dehydrogenase (NADH), EC 1.1.1.3
   L-homoserine + NAD+ ⇌ L-Aspartate 4-semialdehyde + H+ + NADH  (cytoplasm)
   Genes: ERR2221344.contigs.RAST.CDS.244 or ERR2221344.contigs.RAST.CDS.1115
   MetaNetX MNXR3044

7. homoserine dehydrogenase (NADPH), EC 1.1.1.3
   L-homoserine + NADP+ ⇌ L-Aspartate 4-semialdehyde + H+ + NADPH  (cytoplasm)
   Genes: ERR2221344.contigs.RAST.CDS.1115 or ERR2221344.contigs.RAST.CDS.244
   MetaNetX MNXR3045

8. 3-Phospho-D-glycerateNAD+ 2-oxidoreductase, EC 1.1.1.95
   3-Phospho-D-glycerate + NAD+ ⇌ 3-phosphonatooxypyruvate(3-) + H+ + NADH  (cytoplasm)
   Genes: ERR2221344.contigs.RAST.CDS.3599 or ERR2221344.contigs.RAST.CDS.2217 or ERR2221344.contigs.RAST.CDS.3435 or ERR2221344.contigs.RAST.CDS.3913 or ERR2221344.contigs.RAST.CDS.2531 or ERR2221344.contigs.RAST.CDS.2294
   MetaNetX MNXR4184

9. Phosphoserine Transaminase, EC 2.6.1.52
   3-phosphonatooxypyruvate(3-) + L-glutamate → 2-Oxoglutarate + O-Phospho-L-serine  (cytoplasm)
   Genes: ERR2221344.contigs.RAST.CDS.2530
   Rhea 14332; KEGG R04173; MetaNetX MNXR103225

10. Threonine Synthase, EC 4.2.3.1
   H2O + O-phosphonato-L-homoserine(2-) → phosphate + L-threonine  (cytoplasm)
   Genes: ERR2221344.contigs.RAST.CDS.5014
   KEGG R01466; MetaNetX MNXR104846

11. L-threonine dehydrogenase, EC 1.1.1.103
   NAD+ + L-threonine → L-2-amino-3-oxobutanoic acid + H+ + NADH  (cytoplasm)
   Genes: ERR2221344.contigs.RAST.CDS.161
   MetaNetX MNXR69968

12. L-Threonine Deaminase, EC 4.3.1.19
   L-threonine → 2-Oxobutanoate + Ammonium  (cytoplasm)
   Genes: ERR2221344.contigs.RAST.CDS.2822
   KEGG R00996; MetaNetX MNXR104714

Genes: ERR2221344.contigs.RAST.CDS.2622, ERR2221344.contigs.RAST.CDS.3694, ERR2221344.contigs.RAST.CDS.242, ERR2221344.contigs.RAST.CDS.4277, ERR2221344.contigs.RAST.CDS.1178, ERR2221344.contigs.RAST.CDS.1694, ERR2221344.contigs.RAST.CDS.3730, ERR2221344.contigs.RAST.CDS.244, ERR2221344.contigs.RAST.CDS.1115, ERR2221344.contigs.RAST.CDS.3599, ERR2221344.contigs.RAST.CDS.2217, ERR2221344.contigs.RAST.CDS.3435, ERR2221344.contigs.RAST.CDS.3913, ERR2221344.contigs.RAST.CDS.2531, ERR2221344.contigs.RAST.CDS.2294, ERR2221344.contigs.RAST.CDS.2530, ERR2221344.contigs.RAST.CDS.2263, ERR2221344.contigs.RAST.CDS.161, ERR2221344.contigs.RAST.CDS.2822, ERR2221344.contigs.RAST.CDS.5014

Subsystem: Glycine, serine, alanine, and threonine metabolism